AGORA2 Alistipes putredinis DSM 17216: Aminosugar metabolism
Organism: Alistipes putredinis DSM 17216
6 reactions and 6 genes.

1. Glutamine-Fructose-6-Phosphate Transaminase, EC 2.6.1.16
   D-Fructose 6-phosphate + L-glutamine → D-Glucosamine 6-phosphate + L-glutamate  (cytosol)
   Genes: 445970.5.416.peg

2. UDP-N-Acetylglucosamine Diphosphorylase, EC 2.7.7.23
   N-Acetyl-D-glucosamine 1-phosphate + H+ + UTP → Diphosphate + UDP-N-acetyl-alpha-D-glucosamine(2-)  (cytosol)

3. UDP-N-Acetylglucosamine 4-Epimerase, EC 5.1.3.7
   UDP-N-acetyl-alpha-D-glucosamine(2-) ⇌ UDP-N-acetyl-D-galactosamine(2-)  (cytosol)
   Genes: g.1522.peg.1988 or g.1522.peg.1171

4. UDP-N-acetylglucosamine acyltransferase, EC 2.3.1.129
   (R)-3-Hydroxytetradecanoyl-[acyl-carrier protein] + UDP-N-acetyl-alpha-D-glucosamine(2-) ⇌ acyl carrier protein + UDP-3-O-(3-hydroxytetradecanoyl)-N-acetylglucosamine  (cytosol)
   Genes: g.1522.peg.554

5. UDP-N-acetylglucosamine 1-carboxyvinyltransferase (EC 2.5.1.7)
   Phosphoenolpyruvate + UDP-N-acetyl-alpha-D-glucosamine(2-) ⇌ phosphate + UDP-N-acetyl-3-O-(1-carboxyvinyl)-D-glucosamine  (cytosol)
   Genes: g.1522.peg.1061

6. UDPgalactopyranose mutase, EC 5.4.99.9
   UDP-D-galactose(2-) → UDP-D-galacto-1,4-furanose  (cytosol)
   Genes: g.1522.peg.543

Genes: 445970.5.416.peg, g.1522.peg.1988, g.1522.peg.1171, g.1522.peg.554, g.1522.peg.1061, g.1522.peg.543